Flp/Tad pili in Devosia A16

Genome GCF_001402915.1 (Alphaproteobacteria); 10 of 12 orthologous groups present.

- CpaA, Flp/Tad pilus assembly peptidase CpaA/TadV (COG4960): APS40_RS14645 (WP_055047755.1, 170 aa)
- CpaB, Flp/Tad pilus assembly protein CpaB/RcpC (COG3745): APS40_RS11910 (WP_197279484.1, 359 aa), APS40_RS14650 (WP_055047756.1, 285 aa)
- CpaC, Flp/Tad pilus assembly secretin CpaC/RcpA (COG4964): APS40_RS11915 (WP_236884245.1, 460 aa), APS40_RS14635 (WP_055047753.1, 150 aa), APS40_RS14655 (WP_055047757.1, 501 aa)
- CpaE, Flp/Tad pilus assembly ATPase CpaE/TadZ, contains N-terminal REC/TadZ_N domain (COG4963): APS40_RS14660 (WP_055047758.1, 424 aa)
- CpaF, Flp/Tad pilus assembly ATPase CpaF/TadA (COG4962): APS40_RS14665 (WP_055047759.1, 493 aa)
- Flp, Flp/Tad pilus pilin protein Flp (COG3847): APS40_RS07470 (WP_055046448.1, 64 aa), APS40_RS14640 (WP_055047754.1, 63 aa)
- TadB, Flp/Tad pilus assembly platform protein TadB (COG4965): APS40_RS14670 (WP_055047760.1, 325 aa)
- TadC, Flp/Tad pilus assembly platform protein TadC (COG2064): APS40_RS14675 (WP_055047761.1, 336 aa)
- TadD, Flp/Tad pilus assembly pilotin TadD, contains TPR repeats (COG5010): APS40_RS11925 (WP_082434354.1, 176 aa), APS40_RS14680 (WP_055047762.1, 262 aa), APS40_RS20065 (WP_055048732.1, 1038 aa)
- TadE, Flp/Tad pilus assembly protein TadE/TadG (TadG includes C-terminal von Willebrand factor A (vWFA) domain) (COG4961): APS40_RS14625 (WP_055047751.1, 183 aa), APS40_RS14630 (WP_082434422.1, 203 aa), APS40_RS16965 (WP_055048179.1, 629 aa), APS40_RS20540 (WP_236884147.1, 123 aa)
Not found in this genome: RcpB (COG6008), TadF (COG6007)
